A KEGG organism pathway
Organism: Austrofundulus limnaeus (annual killifish) (Eukaryotes > Animals > Fishes > other Teleostei)
Derived from the reference map by orthology, which does not show that the pathway is active here.

Interactions and regulation (reference wiring, genes placed by orthology)
  Key: -> activation, -| inhibition, => induced expression, =| repressed expression, --- binding, -+- dissociation, ..> indirect effect, -/- lost interaction, ... state change.
  the complex of wasf1 + abi2/106527760 [ABI2] + brk1 + nckap1l/nckap1 + cyfip2/cyfip1/106529804 [CYFIP] -> arpc5b group (arpc5b, arpc4, arpc3, arpc1b, arpc1a, actr3b, arpc2, 106525179 [ARPC4], zgc:86896, 106522872 [ACTR3], 106530453 [ACTR3], 106526769 [ACTR2], zgc:101810)
  arpc5b group -> actb1/106531475 [ACTB_G1]/106535353 [ACTB_G1]
  wnt4 group (wnt4, wnt4b, wnt1, wnt2ba, wnt2b, wnt2, wnt3, wnt3a, wnt5b, wnt5a, wnt6b, wnt7ba, wnt7bb, wnt8b, wnt10a, wnt10b, wnt11, wnt9a, wnt9b, 106511763 [WNT16], 106535249 [WNT16], 106526881 [WNT7], 106532337 [WNT7], 106528879 [WNT8], 106528881 [WNT8]) -> the complex of 106536769 [LRP5_6] + fzd10 group (fzd10, fzd9b, fzd2, fzd8a, fzd5, fzd3a, fzd1, fzd4, fzd6, 106525940 [FZD5_8], 106523685 [FZD3], 106519701 [FZD1_7], 106531850 [FZD1_7])
  the complex of 106536769 [LRP5_6] + fzd10 group -> dvl1a
  dvl1a -| the complex of 106535279 [GSK3B] + axin1 group (axin1, 106522717 [AXIN1], 106518754 [AXIN2], 106524605 [AXIN2]) + apc2/apc
  cdh2 group (cdh2, cdh4, cdh5, cdh7, cdh8, cdh11, cdh13, cdh15, cdh16, cdh17, cdh18, cdh20, cdh23, cdh22, cdh31, 106517290 [CDH2], 106532277 [CDH2], 106533223 [CDH4], 106530838 [CDH10], 106513699 [CDH1]) -+- ctnnd1/ctnnd2a; ctnnb1/106515726 [CTNNB1]
  ctnnd1/ctnnd2a -> vav2
  ctnnd1/ctnnd2a -| 106524061 [RHOA]
  vav2 -> cdc42l group (cdc42l, 106519316 [CDC42], 106519594 [CDC42], 106528512 [CDC42]); rac2 group (rac2, 106518736 [RAC1], 106531815 [RAC1], 106531821 [RAC1], 106531822 [RAC1], 106537026 [RAC1], 106535622 [RAC3], 106535925 [RAC3])
  106524061 [RHOA] -> rock1/rock2a/106522615 [ROCK2]
  rock1/rock2a/106522615 [ROCK2] -> chuk group (chuk, ikbkb, ikbkg, 106533626 [IKBKA]) (indirect effect)
  chuk group -> nfkbiaa/106511025 [NFKBIA] (phosphorylation)
  nfkbiaa/106511025 [NFKBIA] -+- the complex of nfkb1 + rela
  ctnnb1/106515726 [CTNNB1] -> ctnnb1/106515726 [CTNNB1] (indirect effect)
  ctnnb1/106515726 [CTNNB1] -+- ctnna1/ctnna2
  ctnnb1/106515726 [CTNNB1] -> the complex of lef1 group (lef1, tcf7, tcf7l2, tcf7l1b, 106532889 [TCF7], 106513792 [TCF7L1]) + crebbpb group (crebbpb, ep300b, 106511288 [EP300], 106511457 [EP300], 106524470 [EP300], 106532533 [EP300])
  ctnna1/ctnna2 -| chuk group
  106535279 [GSK3B] -| ctnnb1/106515726 [CTNNB1] (phosphorylation)
  the complex of pcdh2a39/106519380 [PCDHA]/106535271 [PCDHA] + 106514140 [PCDHB] + 106516803 [PCDHGC] -| ptk2bb/106529652 [PTK2B]; ptk2aa/106524118 [PTK2]
  ptk2bb/106529652 [PTK2B] -| rac2 group
  ptk2bb/106529652 [PTK2B] -| 106535279 [GSK3B] (phosphorylation)
  rac2 group -> wasf1
  106516803 [PCDHGC] -> axin1 group (indirect effect)
  axin1 group -> the complex of 106535279 [GSK3B] + apc2/apc + csnk1a1
  106516803 [PCDHGC] -| ctnnb1/106515726 [CTNNB1]
  ppp1r1b/106516991 [PPP1R1B] -| ppp1cc group (ppp1cc, ppp1caa, ppp1cab, 106523722 [PPP1C], 106525693 [PPP1C], 106533232 [PPP1C], 106537195 [PPP1C])
  cdh2 group --- ctnnb1/106515726 [CTNNB1]; jupa; ctnnd1/ctnnd2a
  cdh2 group -> egfra/erbb2/106531647 [EGFR]; fgfr1a/106524404 [FGFR1]/si:ch211-167j9.5; met/106511318 [MET]; flt4/kdr; igf1ra/igf1r; pdgfra/pdgfrb/106532997 [PDGFRB]
  jupa --- ctnna1/ctnna2
  ctnna1/ctnna2 --- limd1a/ajuba/wtip; actb1/106531475 [ACTB_G1]/106535353 [ACTB_G1]; lima1a group (lima1a, tjp1b, tjp1a, actn1, 106518198 [FMN1], 106511082 [AF6], 106518072 [LIMA1], 106517003 [VCL], 106520353 [VCL], 106536526 [ACTN1_4])
  ctnna1/ctnna2 -> the complex of wwc1 + nf2a
  limd1a/ajuba/wtip -> the complex of tead3b group (tead3b, tead1b, tead1a, tead4, 106533773 [TEAD]) + yap1/106514083 [YAP1] (indirect effect)
  limd1a/ajuba/wtip -| lats2/lats1
  lats2/lats1 -| the complex of tead3b group + yap1/106514083 [YAP1] (phosphorylation)
  lima1a group --- actb1/106531475 [ACTB_G1]/106535353 [ACTB_G1]
  ctnnb1/106515726 [CTNNB1] --- ctnna1/ctnna2
  wwc1 -> lats2/lats1
  nf2a -> the complex of sav1/106517965 [SAV1] + stk3
  the complex of sav1/106517965 [SAV1] + stk3 -> lats2/lats1 (phosphorylation)
  106510903 [PCDHD1] -| ppp1cc group; ctnnb1/106515726 [CTNNB1]
  pcdh17/pcdh19/106518830 [PCDH12_17_18] -> the complex of 106535279 [GSK3B] + apc2/apc + csnk1a1 (indirect effect)
  pcdh17/106518830 [PCDH12_17_18] -> taok2a group (taok2a, taok3b, taok3a, taok2b, taok1, 106520394 [TAO])
  pcdh17/106518830 [PCDH12_17_18] --- cdh11 group (cdh2, cdh11, 106517290 [CDH2], 106532277 [CDH2])
  mapk14b group (mapk14b, mapk13, mapk12a, mapk14a, mapk12b, mapk11, zgc:171775) -> the complex of cdh2/106517290 [CDH2]/106532277 [CDH2] + pcdh17/106518830 [PCDH12_17_18] + taok2a group
  egfra/erbb2/106531647 [EGFR] -> rras group (rras, rras2, mrasa, hras, kras, zgc:55558) (indirect effect)
  rras group -> raf1a
  raf1a -> map2k1/map2k2a (phosphorylation)
  map2k1/map2k2a -> mapk3/106530982 [ERK]/106537032 [ERK] (phosphorylation)
  pcdh17/106518830 [PCDH12_17_18] --- cdh2/106517290 [CDH2]/106532277 [CDH2]; the complex of wasf1 + abi2/106527760 [ABI2] + brk1 + nckap1l/nckap1 + cyfip2/cyfip1/106529804 [CYFIP]
  the complex of wasf1 + abi2/106527760 [ABI2] + brk1 + nckap1l/nckap1 + cyfip2/cyfip1/106529804 [CYFIP] -> arpc5b group
  actb1/106531475 [ACTB_G1]/106535353 [ACTB_G1] -> cdh2/106517290 [CDH2]/106532277 [CDH2]; gabrr3a group (gabrr3a, gabrr2a, gabra6a, gabra4, gabra2b, gabra2a, gabra3, gabra1, gabra6b, gabra5, gabrb2a, gabrb1, gabrb2b, gabrd, gabrg1, gabrg2, gabrg3, gabrp, gabrb4, 106511241 [GABRR], 106522020 [GABRR], 106529328 [GABRR], 106533890 [GABRR], 106534370 [GABRR], 106535715 [GABRR], 106518864 [GABRA], 106533813 [GABRA], 106518863 [GABRB], 106533812 [GABRB]) (indirect effect)
  pcdh17/pcdh19/106518830 [PCDH12_17_18] --- gabrr3a group; the complex of wasf1 + abi2/106527760 [ABI2] + brk1 + nckap1l/nckap1 + cyfip2/cyfip1/106529804 [CYFIP]
  erbin -| shoc2/106537400 [SHOC2]
  shoc2/106537400 [SHOC2] -> rras group
  pkp1a/106518295 [PKP1] -| the complex of ywhaz group (ywhaz, ywhaq, ywhaba, ywhae1, ywhag1, ywhag2, 106523124 [YWHAB_Q_Z], 106534502 [YWHAB_Q_Z], 106514623 [YWHAE]) + yap1/106514083 [YAP1]
  pkp2 -> yap1/106514083 [YAP1] (indirect effect)
  pcdh15/106521423 [PCDH15] --- cdh23
  cdh23 --- ush1c group (ush1c, ush1g, ush1ga, 106515681 [USH1C], 106512680 [USH1G])
  ush1c group --- myo1hb group (myo1hb, myo1f, myo1d, myo1b, myo1g, myo1ea, myo1eb, myo1ha, myo7ab, myo7aa, 106512098 [MYO1], 106516395 [MYO1], 106532914 [MYO1])
  cdh23 --- pcdh15/106521423 [PCDH15]
  pcdh15/106521423 [PCDH15] --- the complex of lhfpl5a group (lhfpl5a, lhfpl3, lhfpl2a, lhfpl6, lhfpl5b, lhfpl4b, 106513661 [LHFPL], 106523399 [LHFPL], 106525579 [LHFPL]) + tmie + tmc5 group (tmc5, tmc1, tmc2b, tmc4, tmc8, tmc6b, tmc3, tmc2a, 106518659 [TMC], 106520093 [TMC]) + cib2/106534101 [CIB2]
  wnt4 group -> the complex of 106536769 [LRP5_6] + fzd10 group
  the complex of 106536769 [LRP5_6] + fzd10 group -> ctnnb1/106515726 [CTNNB1] (indirect effect)
  ctnnb1/106515726 [CTNNB1] -> the complex of lef1 group + crebbpb group
  the complex of 106523866 [DSG2] + dsc2l --- the complex of pkp3b group (pkp3b, pkp3a, pkp1a, pkp2, 106518295 [PKP1]) + dspa + jupa
  the complex of 106523866 [DSG2] + dsc2l -> gja1b; scn3b/scn2b (indirect effect)
  the complex of pkp3b group + dspa + jupa --- krt18a.1 group (krt18a.1, krt1-c5, krt8, vimr2, desmb, desma, vim, 106511511 [KRT1], si:ch211-243g18.2, 106518362 [KRT1], 106518778 [KRT1], 106518779 [KRT1], 106518780 [KRT1], 106518781 [KRT1], 106525571 [KRT1], 106525717 [KRT1], 106526935 [KRT1], 106528100 [KRT1], 106528101 [KRT1], 106528110 [KRT1], 106518363 [KRT2], 106518364 [KRT2], 106523204 [KRT2], 106525574 [KRT2], 106525718 [KRT2], 106532578 [DES])
  jupa -| ctnnb1/106515726 [CTNNB1]
  celsr3/celsr2/celsr1a --- the complex of celsr3/celsr2/celsr1a + vangl1 group (vangl1, vangl2, 106523711 [VANGL], 106530637 [VANGL])
  fat1a/fat2/fat3a --- rereb/rerea; abi2 group (abi2, nckap1l, nckap1, cyfip2, cyfip1, brk1, wasf1, 106527760 [ABI2], 106529804 [CYFIP]); enah/vaspb
  vangl1 group -> prickle2b group (prickle2b, prickle2a, prickle1b, prickle1a, prickle3, 106536351 [PRICKLE])
  wnt5b/wnt5a/wnt11 -> the complex of celsr3/celsr2/celsr1a + fzd10 group
  the complex of celsr3/celsr2/celsr1a + fzd10 group -> the complex of dvl1a + ankrd6b/106519965 [ANKRD6]
  the complex of dvl1a + ankrd6b/106519965 [ANKRD6] -> daam2/daam1a/106516923 [DAAM]
  the complex of dvl1a + ankrd6b/106519965 [ANKRD6] -> rac2 group (indirect effect)
  daam2/daam1a/106516923 [DAAM] -+- 106524061 [RHOA]
  106524061 [RHOA] -> mapk10/mapk9/mapk8a (indirect effect)
  rac2 group -> mapk10/mapk9/mapk8a (indirect effect)

Genes
  wnt2ba (106517635): protein Wnt-2b-A-like [K00182]
  wnt2b (106524393): protein Wnt-2b [K00182]
  wnt2 (106530895): protein Wnt-2-like [K00182]
  wnt3 (106521945): proto-oncogene Wnt-3-like [K00312]
  wnt3a (106533325): protein Wnt-3a [K00312]
  wnt4 (106528517): protein Wnt-4 [K00408]
  wnt4b (106529149): protein Wnt-4-like [K00408]
  wnt5b (106521788): protein Wnt-5b [K00444]
  wnt5a (106523963): protein Wnt-5a-like [K00444]
  wnt6b (106523158): protein Wnt-6 [K00445]
  wnt7ba (106521820): protein Wnt-7b isoform X1 [K00572]
  106526881: protein Wnt-7a-like [K00572]
  wnt7bb (106528191): protein Wnt-7b isoform X1 [K00572]
  106532337: protein Wnt-7a [K00572]
  wnt8b (106515365): protein Wnt-8b [K00714]
  106528879: protein Wnt-8a-like isoform X1 [K00714]
  106528881: protein Wnt-8-like [K00714]
  wnt9a (106533315): protein Wnt-9a [K01064]
  wnt9b (106537331): protein Wnt-9b-like [K01064]
  wnt10a (106523159): protein Wnt-10a [K01357]
  wnt10b (106524799): protein Wnt-10b-like [K01357]
  wnt11 (106517206): protein Wnt-11 [K01384]
  106511763: protein Wnt-16-like [K01558]
  106535249: protein Wnt-16-like [K01558]
  apc2 (106520257): LOW QUALITY PROTEIN: adenomatous polyposis coli protein 2 [K02085]
  apc (106537373): adenomatous polyposis coli protein-like [K02085]
  ctnnb1 (106514207): catenin beta 1 [K02105]
  106515726: catenin beta 1 [K02105]
  106522717: axin 1 [K02157]
  axin1 (106528550): axin 1 [K02157]
  fzd2 (106528176): frizzled-2 [K02235]
  106523685: frizzled-3-like isoform X1 [K02329]
  fzd3a (106528906): frizzled-3 [K02329]
  dvl1a (106519324): segment polarity protein dishevelled homolog DVL-1 isoform X1 [K02353]
  fzd4 (106521484): frizzled-4 [K02354]
  fzd8a (106521115): frizzled-8 [K02375]
  106525940: frizzled-8-like [K02375]
  fzd5 (106537279): frizzled-5-like [K02375]
  fzd6 (106523912): frizzled-6 [K02376]
  fzd1 (106519008): frizzled-1-like [K02432]
  106519701: frizzled-7-A-like [K02432]
  106531850: frizzled-7-A-like [K02432]
  nfkb1 (106536450): nuclear factor NF-kappa-B p105 subunit-like [K02580]
  tcf7 (106524564): transcription factor 7 isoform X1 [K02620]
  106532889: transcription factor 7-like isoform X1 [K02620]
  hras (106515650): GTPase HRas [K02833]
  fzd10 (106516680): frizzled-10 [K02842]
  fzd9b (106524373): frizzled-9 [K02842]
  106536769: low-density lipoprotein receptor-related protein 5-like [K03068]
  106535279: glycogen synthase kinase-3 beta [K03083; EC 2.7.11.26]
  wnt1 (106524809): proto-oncogene Wnt-1 [K03209]
  106531647: melanoma receptor tyrosine-protein kinase-like [K04361; EC 2.7.10.1]
  egfra (106533007): epidermal growth factor receptor [K04361; EC 2.7.10.1]
  106524404: fibroblast growth factor receptor 1-A-like [K04362; EC 2.7.10.1]
  fgfr1a (106529794): fibroblast growth factor receptor 1-A-like isoform X1 [K04362; EC 2.7.10.1]
  si:ch211-167j9.5 (106530655): tyrosine kinase receptor Cad96Ca-like [K04362; EC 2.7.10.1]
  pdgfra (106524096): LOW QUALITY PROTEIN: platelet-derived growth factor receptor alpha [K04363; EC 2.7.10.1]
  raf1a (106519055): RAF proto-oncogene serine/threonine-protein kinase isoform X1 [K04366; EC 2.7.11.1]
  map2k1 (106521211): dual specificity mitogen-activated protein kinase kinase 1 [K04368; EC 2.7.12.2]
  map2k2a (106515024): dual specificity mitogen-activated protein kinase kinase 2 [K04369; EC 2.7.12.2]
  mapk3 (106516482): mitogen-activated protein kinase 1-like [K04371; EC 2.7.11.24]
  106530982: mitogen-activated protein kinase 1 [K04371; EC 2.7.11.24]
  106537032: mitogen-activated protein kinase 1-like [K04371; EC 2.7.11.24]
  106518754: axin-2-like isoform X1 [K04385]
  106524605: axin-2-like [K04385]
  106518736: ras-related C3 botulinum toxin substrate 1 [K04392]
  106531815: rho-related protein racD-like [K04392]
  106531821: ras-related C3 botulinum toxin substrate 1-like isoform X1 [K04392]
  106531822: ras-related C3 botulinum toxin substrate 1-like [K04392]
  106537026: ras-related C3 botulinum toxin substrate 1-like [K04392]
  106519316: cell division control protein 42 homolog isoform X1 [K04393]
  106519594: cell division control protein 42 homolog [K04393]
  106528512: cell division control protein 42 homolog isoform X1 [K04393]
  cdc42l (106529148): cell division control protein 42 homolog [K04393]
  stk3 (106518168): serine/threonine-protein kinase 3 [K04412]
  taok2a (106510852): serine/threonine-protein kinase TAO2-like [K04429; EC 2.7.11.1]
  taok3b (106514462): serine/threonine-protein kinase TAO3-like [K04429; EC 2.7.11.1]
  taok3a (106519456): serine/threonine-protein kinase TAO3 [K04429; EC 2.7.11.1]
  106520394: serine/threonine-protein kinase TAO1-like [K04429; EC 2.7.11.1]
  taok2b (106521373): serine/threonine-protein kinase TAO2 isoform X1 [K04429; EC 2.7.11.1]
  taok1 (106523502): serine/threonine-protein kinase TAO1 [K04429; EC 2.7.11.1]
  mapk10 (106516220): mitogen-activated protein kinase 10 isoform X1 [K04440; EC 2.7.11.24]
  mapk9 (106517558): mitogen-activated protein kinase 9-like isoform X1 [K04440; EC 2.7.11.24]
  mapk8a (106524736): mitogen-activated protein kinase 8 [K04440; EC 2.7.11.24]
  mapk14b (106513331): mitogen-activated protein kinase 14B isoform X1 [K04441; EC 2.7.11.24]
  mapk13 (106518909): mitogen-activated protein kinase 13-like [K04441; EC 2.7.11.24]
  mapk12a (106523196): mitogen-activated protein kinase 12-like [K04441; EC 2.7.11.24]
  mapk14a (106525512): mitogen-activated protein kinase 14B-like isoform X1 [K04441; EC 2.7.11.24]
  zgc:171775 (106525575): mitogen-activated protein kinase 12-like [K04441; EC 2.7.11.24]
  mapk12b (106531213): mitogen-activated protein kinase 12-like [K04441; EC 2.7.11.24]
  mapk11 (106531214): mitogen-activated protein kinase 11-like [K04441; EC 2.7.11.24]
  chuk (106521989): inhibitor of nuclear factor kappa-B kinase subunit alpha [K04467; EC 2.7.11.10]
  106533626: inhibitor of nuclear factor kappa-B kinase subunit alpha-like [K04467; EC 2.7.11.10]
  106513792: transcription factor 7-like 1-B isoform X1 [K04490]
  tcf7l1b (106520143): transcription factor 7-like 1 [K04490]
  tcf7l2 (106534544): transcription factor 7-like 2 isoform X1 [K04491]
  lef1 (106517066): lymphoid enhancer-binding factor 1 isoform X1 [K04492]
  106511288: histone acetyltransferase p300-like [K04498; EC 2.3.1.48]
  106511457: CREB-binding protein-like [K04498; EC 2.3.1.48]
  crebbpb (106518707): CREB-binding protein-like [K04498; EC 2.3.1.48]
  ep300b (106520639): histone acetyltransferase p300 [K04498; EC 2.3.1.48]
  106524470: histone acetyltransferase p300-like [K04498; EC 2.3.1.48]
  106532533: CREB-binding protein-like [K04498; EC 2.3.1.48]
  psen1 (106532604): presenilin-1-like isoform X1 [K04505; EC 3.4.23.-]
  vangl1 (106519170): vang-like [K04510]
  vangl2 (106520764): vang-like [K04510]
  106523711: vang-like [K04510]
  106530637: vang-like [K04510]
  prickle2b (106518529): prickle [K04511]
  prickle2a (106523002): prickle [K04511]
  prickle1b (106523534): prickle [K04511]
  prickle1a (106526263): prickle [K04511]
  prickle3 (106527722): prickle [K04511]
  106536351: prickle [K04511]
  106516923: disheveled-associated activator of morphogenesis 1-like isoform X1 [K04512]
  daam2 (106518807): disheveled-associated activator of morphogenesis 2 [K04512]
  daam1a (106519962): disheveled-associated activator of morphogenesis 1 [K04512]
  106524061: rho-related GTP-binding protein RhoC-like [K04513]
  rock1 (106533134): rho-associated protein kinase 1 isoform X1 [K04514; EC 2.7.11.39]
  psen2 (106535157): presenilin-2-like [K04522; EC 3.4.23.-]
  celsr1a (106524850): cadherin EGF LAG seven-pass G-type receptor 1 isoform X1 [K04600]
  celsr2 (106516138): LOW QUALITY PROTEIN: cadherin EGF LAG seven-pass G-type receptor 2-like [K04601]
  celsr3 (106513087): cadherin EGF LAG seven-pass G-type receptor 3 isoform X1 [K04602]
  106511025: NF-kappa-B inhibitor alpha-like [K04734]
  nfkbiaa (106526335): NF-kappa-B inhibitor alpha-like [K04734]
  rela (106523725): putative transcription factor p65 homolog [K04735]
  scn2b (106523996): voltage-gated sodium channel type II beta [K04846]
  scn3b (106515447): voltage-gated sodium channel type III beta [K04847]
  erbb2 (106521372): receptor tyrosine-protein kinase erbB-2 [K05083; EC 2.7.10.1]
  igf1ra (106514315): insulin-like growth factor 1 receptor [K05087; EC 2.7.10.1]
  igf1r (106531111): insulin-like growth factor 1 receptor [K05087; EC 2.7.10.1]
  pdgfrb (106517359): platelet-derived growth factor receptor beta [K05089; EC 2.7.10.1]
  106532997: platelet-derived growth factor receptor beta-like [K05089; EC 2.7.10.1]
  flt4 (106515980): vascular endothelial growth factor receptor 3 isoform X1 [K05097; EC 2.7.10.1]
  kdr (106534849): vascular endothelial growth factor receptor 2 [K05098; EC 2.7.10.1]
  106511318: hepatocyte growth factor receptor-like [K05099; EC 2.7.10.1]
  met (106518848): hepatocyte growth factor receptor [K05099; EC 2.7.10.1]
  ryk (106532919): tyrosine-protein kinase RYK isoform X1 [K05128; EC 2.7.10.1]
  gabra6a (106517837): gamma-aminobutyric acid receptor subunit alpha [K05175]
  106518864: gamma-aminobutyric acid receptor subunit alpha [K05175]
  gabra4 (106518893): gamma-aminobutyric acid receptor subunit alpha [K05175]
  gabra2b (106518953): gamma-aminobutyric acid receptor subunit alpha [K05175]
  gabra2a (106521222): gamma-aminobutyric acid receptor subunit alpha [K05175]
  gabra3 (106523115): gamma-aminobutyric acid receptor subunit alpha [K05175]
  gabra1 (106525515): gamma-aminobutyric acid receptor subunit alpha [K05175]
  gabra6b (106525517): gamma-aminobutyric acid receptor subunit alpha-6 isoform X1 [K05175]
  gabra5 (106527515): gamma-aminobutyric acid receptor subunit alpha-5 [K05175]
  106533813: gamma-aminobutyric acid receptor subunit alpha [K05175]
  gabrb2a (106517818): gamma-aminobutyric acid receptor subunit beta-2 isoform X1 [K05181]
  106518863: gamma-aminobutyric acid receptor subunit beta [K05181]
  gabrb1 (106519996): gamma-aminobutyric acid receptor subunit beta-1 [K05181]
  gabrb2b (106525518): gamma-aminobutyric acid receptor subunit beta [K05181]
  106533812: gamma-aminobutyric acid receptor subunit beta [K05181]
  gabrd (106518939): gamma-aminobutyric acid receptor subunit delta isoform X1 [K05184]
  gabrg1 (106521221): gamma-aminobutyric acid receptor subunit gamma [K05186]
  gabrg2 (106525516): gamma-aminobutyric acid receptor subunit gamma [K05186]
  gabrg3 (106527516): gamma-aminobutyric acid receptor subunit gamma-3 [K05186]
  gabrp (106528875): gamma-aminobutyric acid receptor subunit pi [K05189]
  gabrp (106536889): gamma-aminobutyric acid receptor subunit pi [K05189]
  106511241: gamma-aminobutyric acid receptor subunit rho [K05190]
  gabrr3a (106514044): gamma-aminobutyric acid receptor subunit rho [K05190]
  gabrr2a (106519966): gamma-aminobutyric acid receptor subunit rho [K05190]
  106522020: gamma-aminobutyric acid receptor subunit rho [K05190]
  106529328: gamma-aminobutyric acid receptor subunit rho [K05190]
  106533890: gamma-aminobutyric acid receptor subunit rho [K05190]
  106534370: gamma-aminobutyric acid receptor subunit rho [K05190]
  106535715: gamma-aminobutyric acid receptor subunit rho [K05190]
  gabrb4 (106523114): gamma-aminobutyric acid receptor subunit theta [K05192]
  rereb (106516036): arginine-glutamic acid dipeptide repeats protein-like [K05628]
  rerea (106526004): arginine-glutamic acid dipeptide repeats protein isoform X1 [K05628]
  cdh31 (106513149): B-cadherin-like [K05689]
  106513699: cadherin-1-like [K05689]
  ctnnd1 (106516537): catenin (cadherin-associated protein), delta 1 [K05690]
  ctnnd1 (106524618): catenin (cadherin-associated protein), delta 1 [K05690]
  ctnna1 (106516017): catenin alpha-1 [K05691]
  ctnna2 (106517150): catenin alpha-2 isoform X1 [K05691]
  actb1 (106519625): actin, cytoplasmic 2 [K05692]
  106531475: actin, cytoplasmic 1-like [K05692]
  106535353: actin, cytoplasmic 1 [K05692]
  actn1 (106530135): alpha-actinin-1 isoform X1 [K05699]
  106536526: alpha-actinin-4-like isoform X1 [K05699]
  106517003: vinculin [K05700]
  106520353: vinculin-like isoform X1 [K05700]
  tjp1b (106526830): tight junction protein ZO-1 [K05701]
  tjp1a (106530660): tight junction protein ZO-1-like [K05701]
  106511082: afadin-like isoform X1 [K05702]
  ptk2aa (106518143): focal adhesion kinase 1-like isoform X1 [K05725; EC 2.7.10.2]
  106524118: focal adhesion kinase 1-like isoform X1 [K05725; EC 2.7.10.2]
  vav2 (106513570): guanine nucleotide exchange factor VAV2 isoform X1 [K05730]
  enah (106532954): enabled [K05746]
  cyfip2 (106519085): cytoplasmic FMR1-interacting protein 2 [K05749]
  cyfip1 (106527507): cytoplasmic FMR1-interacting protein 1 [K05749]
  106529804: cytoplasmic FMR1-interacting protein 2-like [K05749]
  nckap1l (106514725): NCK-associated protein 1 [K05750]
  nckap1 (106529919): NCK-associated protein 1 [K05750]
  106527760: abl interactor 2 [K05751]
  abi2 (106534233): abl interactor 2 [K05751]
  brk1 (106516112): chromosome 3 open reading frame 10 [K05752]
  wasf1 (106519773): wiskott-Aldrich syndrome protein family member 1 [K05753]
  arpc5b (106516828): actin-related protein 2/3 complex subunit 5 [K05754]
  arpc4 (106518007): actin-related protein 2/3 complex subunit 4-like [K05755]
  106525179: actin-related protein 2/3 complex subunit 4 [K05755]
  arpc3 (106513548): actin-related protein 2/3 complex subunit 3 [K05756]
  arpc1b (106519635): actin-related protein 2/3 complex subunit 1B-like [K05757]
  arpc1a (106519636): actin-related protein 2/3 complex subunit 1A [K05757]
  zgc:86896 (106526391): actin-related protein 2/3 complex subunit 1A-like [K05757]
  arpc2 (106525719): actin-related protein 2/3 complex subunit 2 [K05758]
  ptk2bb (106525285): protein-tyrosine kinase 2-beta isoform X1 [K05871; EC 2.7.10.2]
  106529652: protein-tyrosine kinase 2-beta-like [K05871; EC 2.7.10.2]
  106534559: MAGUK p55 subfamily member 5-A-like [K06091]
  mpdz (106514841): multiple PDZ domain protein [K06095]
  si:dkey-92j12.5 (106515202): multiple PDZ domain protein [K06095]
  psenen (106517702): presenilin enhancer 2 [K06170]
  ncstn (106520757): nicastrin [K06171]
  aph1b (106529862): gamma-secretase subunit APH-1 [K06172]
  106523722: serine/threonine-protein phosphatase PP1-beta catalytic subunit [K06269; EC 3.1.3.16]
  106525693: serine/threonine-protein phosphatase PP1-beta catalytic subunit-like [K06269; EC 3.1.3.16]
  ppp1cc (106529457): serine/threonine-protein phosphatase PP1-gamma catalytic subunit [K06269; EC 3.1.3.16]
  ppp1caa (106529530): serine/threonine-protein phosphatase alpha-2 isoform-like [K06269; EC 3.1.3.16]
  ppp1cab (106532812): serine/threonine-protein phosphatase alpha-2 isoform-like [K06269; EC 3.1.3.16]
  106533232: serine/threonine-protein phosphatase alpha-2 isoform-like [K06269; EC 3.1.3.16]
  106537195: serine/threonine-protein phosphatase PP1-beta catalytic subunit-like [K06269; EC 3.1.3.16]
  vaspb (106522167): vasodilator-stimulated phosphoprotein isoform X1 [K06274]
  cdh5 (106523980): cadherin 5, type 2, VE-cadherin [K06533]
  106514623: 14-3-3 protein epsilon [K06630]
  ywhae1 (106532737): 14-3-3 protein epsilon-like [K06630]
  si:ch1073-396h14.1 (106521566): disintegrin and metalloproteinase domain-containing protein 10-like [K06704; EC 3.4.24.81]
  106526819: disintegrin and metalloproteinase domain-containing protein 10-like [K06704; EC 3.4.24.81]
  adam10a (106531660): disintegrin and metalloproteinase domain-containing protein 10 [K06704; EC 3.4.24.81]
  106517290: cadherin-2-like isoform X1 [K06736]
  106532277: cadherin-2-like [K06736]
  cdh2 (106534064): cadherin-2-like [K06736]
  cdh4 (106525190): cadherin 4, type 1, R-cadherin [K06797]
  106533223: cadherin 4, type 1, R-cadherin [K06797]
  cdh7 (106515574): cadherin 7, type 2 [K06799]
  cdh8 (106522250): cadherin 8, type 2 [K06800]
  106530838: cadherin 10, type 2, T2-cadherin [K06802]
  cdh11 (106526574): cadherin 11, type 2, OB-cadherin [K06803]
  cdh18 (106515521): cadherin 18, type 2 [K06805]
  cdh20 (106522296): cadherin 20, type 2 [K06807]
  cdh13 (106536900): cadherin-13 [K06808]
  cdh15 (106513918): cadherin 15, M-cadherin [K06809]
  cdh16 (106513990): cadherin 16, KSP-cadherin [K06810]
  cdh17 (106522570): cadherin 17, LI cadherin [K06811]
  cdh22 (106517643): cadherin 22 [K06812]
  cdh23 (106515585): cadherin-23 [K06813]
  ikbkb (106536414): inhibitor of nuclear factor kappa-B kinase subunit beta [K07209; EC 2.7.11.10]
  ikbkg (106523021): NF-kappa-B essential modulator isoform X1 [K07210]
  gja1b (106530692): gap junction alpha-1 protein [K07372]
  106523866: desmoglein-2-like [K07597]
  dsc2l (106534055): desmocollin 2 [K07601]
  106511511: keratin, type I cytoskeletal 13-like [K07604]
  si:ch211-243g18.2 (106514537): keratin, type I cytoskeletal 18-like [K07604]
  106518362: keratin, type I cytoskeletal 18-like [K07604]
  106518778: keratin, type I cytoskeletal 13-like [K07604]
  106518779: keratin, type I cytoskeletal 13-like [K07604]
  106518780: keratin, type I cytoskeletal 19-like [K07604]
  106518781: keratin, type I cytoskeletal 47 kDa-like [K07604]
  106525571: keratin, type I cytoskeletal 18-like [K07604]
  krt18a.1 (106525572): keratin, type I cytoskeletal 18 [K07604]
  106525717: keratin, type I cytoskeletal 18-like [K07604]
  106526935: keratin, type I cytoskeletal 13-like [K07604]
  106528100: keratin, type I cytoskeletal 13-like [K07604]
  106528101: keratin, type I cytoskeletal 13-like [K07604]
  106528110: keratin, type I cytoskeletal 13-like [K07604]
  krt1-c5 (106528922): keratin, type I cytoskeletal 18-like [K07604]
  106518363: keratin, type II cytoskeletal 8-like [K07605]
  106518364: keratin, type II cytoskeletal 8-like [K07605]
  106523204: keratin, type II cytoskeletal 8-like [K07605]
  krt8 (106525573): keratin, type II cytoskeletal 8-like [K07605]
  106525574: keratin, type II cytoskeletal cochleal-like [K07605]
  106525718: intermediate filament protein ON3-like [K07605]
  vim (106524530): vimentin [K07606]
  vimr2 (106514794): desmin-like [K07610]
  desmb (106527034): desmin [K07610]
  desma (106527440): desmin-like [K07610]
  106532578: desmin-like [K07610]
  kras (106515615): GTPase KRas isoform X1 [K07827]
  zgc:55558 (106528169): GTPase HRas-like [K07827]
  rras (106526372): ras-related protein R-Ras [K07830]
  rras2 (106530897): ras-related protein R-Ras2 [K07830]
  mrasa (106526991): ras-related protein M-Ras [K07831]
  rac2 (106522484): ras-related C3 botulinum toxin substrate 2 [K07860]
  106535622: ras-related C3 botulinum toxin substrate 3 [K07861]
  106535925: ras-related C3 botulinum toxin substrate 3-like [K07861]
  lats2 (106532445): serine/threonine-protein kinase LATS2 [K08791; EC 2.7.11.1]
  lats1 (106534791): serine/threonine-protein kinase LATS1 [K08791; EC 2.7.11.1]
  csnk1a1 (106533672): casein kinase I isoform alpha [K08957; EC 2.7.11.1]
  tead3b (106518291): transcriptional enhancer factor TEF-5 isoform X1 [K09448]
  tead1b (106531201): transcriptional enhancer factor TEF-1 isoform X1 [K09448]
  106533773: transcriptional enhancer factor TEF-5-like [K09448]
  tead1a (106535837): transcriptional enhancer factor TEF-1-like [K09448]
  tead4 (106536366): transcriptional enhancer factor TEF-3 isoform X1 [K09448]
  jupa (106518776): junction plakoglobin [K10056]
  106512098: unconventional myosin-Ic-like [K10356]
  myo1hb (106514465): unconventional myosin-Ih-like [K10356]
  106516395: unconventional myosin-Ic-like isoform X1 [K10356]
  myo1f (106516816): unconventional myosin-If-like [K10356]
  myo1d (106521951): unconventional myosin-Id [K10356]
  myo1b (106523155): unconventional myosin-Ib [K10356]
  myo1g (106530106): unconventional myosin-Ig-like [K10356]
  myo1ea (106531610): unconventional myosin-Ie isoform X1 [K10356]
  myo1eb (106532485): unconventional myosin-Ie-like isoform X1 [K10356]
  myo1ha (106532805): LOW QUALITY PROTEIN: unconventional myosin-Ih [K10356]
  106532914: unconventional myosin-Ic-like [K10356]
  myo7ab (106514628): unconventional myosin-VIIa-like isoform X1 [K10359]
  myo7aa (106522749): unconventional myosin-VIIa-like [K10359]
  106518198: formin-1-like [K10367]
  dspa (106534014): desmoplakin [K10381]
  106518295: plakophilin-2-like isoform X1 [K10387]
  pkp1a (106524219): plakophilin-1 [K10387]
  pkp2 (106521778): plakophilin 2 [K12642]
  erbin (106529483): erbb2-interacting protein [K12796]
  106516991: protein phosphatase 1 regulatory subunit 1B [K15494]
  ppp1r1b (106527829): protein phosphatase 1 regulatory subunit 1B [K15494]
  ywhaz (106518159): 14-3-3 protein zeta/delta [K16197]
  ywhaq (106521561): 14-3-3 protein theta [K16197]
  106523124: 14-3-3 protein beta/alpha-1 [K16197]
  ywhaba (106528727): 14-3-3 protein beta/alpha-A-like [K16197]
  106534502: 14-3-3 protein zeta-like [K16197]
  ywhag1 (106525426): 14-3-3 protein gamma-1 [K16198]
  ywhag2 (106529734): 14-3-3 protein gamma-B [K16198]
  pcdh2a39 (106516789): protocadherin alpha-C2-like isoform X1 [K16493]
  106519380: protocadherin alpha-C2-like [K16493]
  106535271: protocadherin alpha-C2-like [K16493]
  106514140: protocadherin beta [K16494]
  106516803: protocadherin gamma subfamily C [K16497]
  106510903: protocadherin-11 X-linked-like [K16498]
  106518830: protocadherin-10-like isoform X1 [K16499]
  pcdh17 (106535221): protocadherin-17-like isoform X1 [K16499]
  pcdh15 (106513529): protocadherin-15 isoform X1 [K16500]
  106521423: protocadherin-15-like [K16500]
  fat1a (106525835): protocadherin Fat 1/3 [K16506]
  fat2 (106530811): protocadherin Fat 1/3 [K16506]
  fat3a (106533130): protocadherin Fat 1/3 [K16506]
  dchs2 (106519614): LOW QUALITY PROTEIN: protocadherin-23 [K16507]
  106520553: protocadherin-16-like [K16507]
  limd1a (106527900): LIM domain-containing protein 1 [K16682]
  ajuba (106536000): LIM domain-containing protein ajuba-like [K16682]
  wtip (106536369): Wilms tumor protein 1-interacting protein homolog [K16682]
  nf2a (106519444): merlin isoform X1 [K16684]
  wwc1 (106532400): protein KIBRA [K16685]
  sav1 (106511144): scaffold protein salvador [K16686]
  106517965: scaffold protein salvador [K16686]
  106514083: transcriptional coactivator YAP1 [K16687]
  yap1 (106520596): transcriptional coactivator YAP1 [K16687]
  106526769: actin-related protein 2-B [K17260]
  zgc:101810 (106530447): actin-related protein 2-like [K17260]
  rock2a (106518444): rho-associated protein kinase 2 isoform X1 [K17388; EC 2.7.11.39]
  106522615: rho-associated protein kinase 2-like [K17388; EC 2.7.11.39]
  106522872: actin-related protein 3 [K18584]
  106530453: actin-related protein 3 [K18584]
  actr3b (106535399): actin-related protein 3B-like [K18584]
  shoc2 (106521088): leucine-rich repeat protein SHOC2 [K19613]
  106537400: leucine-rich repeat protein SHOC2 [K19613]
  106519965: ankyrin repeat domain-containing protein 6-like isoform X1 [K21435]
  ankrd6b (106535716): ankyrin repeat domain-containing protein 6 [K21435]
  ush1c (106515680): harmonin [K21877]
  106515681: harmonin-like [K21877]
  106512680: Usher syndrome type-1G protein homolog [K21878]
  ush1g (106522018): Usher syndrome type-1G protein [K21878]
  ush1ga (106528563): Usher syndrome type-1G protein homolog isoform X1 [K21878]
  106518659: transmembrane channel-like protein 6 [K21988]
  tmc5 (106518756): transmembrane channel-like protein 5 [K21988]
  106520093: transmembrane channel-like protein 2 [K21988]
  tmc1 (106520094): transmembrane channel-like protein 1 [K21988]
  tmc2b (106520108): transmembrane channel-like protein 1 [K21988]
  tmc4 (106520530): transmembrane channel-like protein 4 [K21988]
  tmc8 (106521441): transmembrane channel-like protein 7 isoform X1 [K21988]
  tmc6b (106521446): transmembrane channel-like protein 6 [K21988]
  tmc3 (106523342): transmembrane channel-like protein 3 [K21988]
  tmc2a (106527636): transmembrane channel-like protein 2 [K21988]
  106518072: LIM domain and actin-binding protein 1-like [K23026]
  lima1a (106531880): LIM domain and actin-binding protein 1-like isoform X1 [K23026]
  ctnnd2a (106517573): catenin delta-2-like [K23491]
  106534101: calcium and integrin-binding family member 2-like [K23837]
  cib2 (106536640): calcium and integrin-binding family member 2-like [K23837]
  lhfpl5a (106513330): tetraspan membrane protein of hair cell stereocilia homolog [K23893]
  106513661: lipoma HMGIC fusion partner-like 2 protein [K23893]
  lhfpl3 (106514825): lipoma HMGIC fusion partner-like 3 protein isoform X1 [K23893]
  lhfpl2a (106515069): lipoma HMGIC fusion partner-like 2 protein [K23893]
  lhfpl6 (106520578): lipoma HMGIC fusion partner [K23893]
  106523399: lipoma HMGIC fusion partner-like 3 protein [K23893]
  lhfpl5b (106525526): tetraspan membrane protein of hair cell stereocilia homolog [K23893]
  106525579: lipoma HMGIC fusion partner-like 4 protein [K23893]
  lhfpl4b (106530513): lipoma HMGIC fusion partner-like 3 protein [K23893]
  tmie (106533227): transmembrane inner ear expressed protein [K23907]
  pcdh19 (106535097): protocadherin-19, delta 2 [K28837]
  pkp3b (106516738): plakophilin 3 [K28841]
  pkp3a (106521163): plakophilin 3 [K28841]

This pathway is Cadherin signaling - Austrofundulus limnaeus (annual killifish).
KEGG pathway alim04519
